Tricarboxylic acid cycle in Acinetobacter tjernbergiae DSM 14971 = CIP 107465

Class: Carbohydrate metabolism. Proteins placed by automatic annotation (unreviewed entries).

Sub-pathway: isocitrate from oxaloacetate
Step 1 of 2: citrate synthase (unknown stereospecificity) (EC 2.3.3.16); citrate (Si)-synthase (EC 2.3.3.1). Genes: F990_00073 (V2V5J3)
  oxaloacetate + acetyl-CoA + H2O = citrate + CoA + H(+) [RHEA:16845]
Step 1 of 2: citrate synthase (unknown stereospecificity) (EC 2.3.3.16); citrate (Si)-synthase (EC 2.3.3.1); 2-methylcitrate synthase (EC 2.3.3.5). Genes: F990_00411 (V2WB18)
  oxaloacetate + acetyl-CoA + H2O = citrate + CoA + H(+) [RHEA:16845]
  propanoyl-CoA + oxaloacetate + H2O = (2S,3S)-2-methylcitrate + CoA + H(+) [RHEA:23780]
Step 2 of 2: aconitate hydratase (EC 4.2.1.3). Genes: F990_00577 (V2UQS7)
  citrate = D-threo-isocitrate [RHEA:10336]
Step 2 of 2: aconitate hydratase (EC 4.2.1.3); 2-methylisocitrate dehydratase (EC 4.2.1.99). Genes: F990_02009 (V2V2R9)
  citrate = D-threo-isocitrate [RHEA:10336]
  (2S,3R)-3-hydroxybutane-1,2,3-tricarboxylate = 2-methyl-cis-aconitate + H2O [RHEA:17941]

Sub-pathway: succinate from succinyl-CoA (ligase route)
Step 1 of 1: succinate--CoA ligase (ADP-forming) (EC 6.2.1.5); succinate--CoA ligase (GDP-forming) (EC 6.2.1.4). Genes: sucC (F990_00081, V2V9F7), sucD (F990_00082, V2V9K7)
  succinate + ATP + CoA = succinyl-CoA + ADP + phosphate [RHEA:17661]
  GTP + succinate + CoA = succinyl-CoA + GDP + phosphate [RHEA:22120]

Sub-pathway: fumarate from succinate (eukaryal route)
Step 1 of 1: succinate dehydrogenase (EC 1.3.5.1). Genes: F990_00076 (V2V9F2)
  a quinone + succinate = fumarate + a quinol [RHEA:40523]

Sub-pathway: (S)-malate from fumarate
Step 1 of 1: fumarate hydratase (EC 4.2.1.2). Genes: fumC (F990_01390, V2UMJ2)
  (S)-malate = fumarate + H2O [RHEA:12460]

Not placed at a step:
Other members. Genes: F990_00075 (V2WBY9)
